One subsystem of Gut microbiome atlas model msp_1814, a genome-scale metabolic model of unclassified Parabacteroides (metagenomic species pangenome msp_1814): 13 reactions.
The model file names no subsystems; reactions are grouped by the subsystem or pathway that their identifiers have in BiGG, VMH, KEGG or MetaCyc, so a group may be only a fragment of its pathway.

1. N6-Acetyl-LL-2,6-diaminoheptanedioate amidohydrolase, EC 3.5.1.47
   H2O + N-acetyl-LL-2,6-diaminopimelate => Acetate + LL-2,6-Diaminopimelate  (cytosol)

2. N-Succinyl-LL-2,6-diaminoheptanedioate amidohydrolase, EC 3.5.1.18
   H2O + N-Succinyl-L-2,6-diaminopimelate <=> Succinate + LL-2,6-Diaminopimelate  (cytosol)

3. LL-2,6-Diaminoheptanedioate 2-epimerase, EC 5.1.1.7
   LL-2,6-Diaminopimelate <=> meso-2,6-Diaminopimelate  (cytosol)

4. meso-2,6-Diaminoheptanedioate carboxy-lyase, EC 4.1.1.20
   H+ + meso-2,6-Diaminopimelate => CO2 + L-Lysine  (cytosol)

5. N6-(L-1,3-Dicarboxypropyl)-L-lysine:NAD+ oxidoreductase, EC 1.5.1.7
   NADH + 2-Oxoglutarate + L-Lysine + H+ => H2O + NAD + Saccharopine  (cytosol)

6. meso-2,6-diaminoheptanedioate:NADP+ oxidoreductase (deaminating), EC 1.4.1.16
   H2O + NADP + meso-2,6-Diaminopimelate <=> NADPH + NH3 + H+ + L-2-Amino-6-oxopimelate  (cytosol)

7. UDP-N-acetylmuramoyl-L-alanyl-D-glutamate:meso-2,6-, EC 6.3.2.13
   ATP + meso-2,6-Diaminopimelate + UDP-N-acetylmuramoyl-L-alanyl-D-glutamate => ADP + Phosphate + H+ + UDP-N-acetylmuramoyl-L-alanyl-D-gamma-glutamyl-meso-2-6-diaminopimelate  (cytosol)

8. UDP-N-acetylmuramoyl-L-alanyl-D-glutamyl-meso-2,6-, EC 6.3.2.10, 6.3.2.15
   ATP + Ala-Ala + UDP-N-acetylmuramoyl-L-alanyl-D-gamma-glutamyl-meso-2-6-diaminopimelate => ADP + Phosphate + H+ + UDP-N-acetylmuramoyl-L-alanyl-D-glutamyl-6-carboxy-L-lysyl-D-alanyl- D-alanine  (cytosol)

9. LL-2,6-diaminoheptanedioate:2-oxoglutarate aminotransferase, EC 2.6.1.83
   2-Oxoglutarate + LL-2,6-Diaminopimelate => H2O + L-Glutamate + H+ + tetrahydrodipicolinate  (cytosol)

10. Acetyl-L,L-diaminopimelate aminotransferase, EC 2.6.1.-
   2-Oxoglutarate + N-acetyl-LL-2,6-diaminopimelate <=> L-Glutamate + L-2-Acetamido-6-oxopimelate  (cytosol)

11. N-Succinyl-L-2,6-diaminoheptanedioate:2-ocoglytarate, EC 2.6.1.17
   2-Oxoglutarate + N-Succinyl-L-2,6-diaminopimelate <=> L-Glutamate + N-Succinyl-L-2-amino-6-oxopimelate  (cytosol)

12. Acetyl-CoA:L-2,3,4,5-tetrahydrodipicolinate N2-acetyltransferase, EC 2.3.1.89
   H2O + Acetyl-CoA + tetrahydrodipicolinate <=> CoA + L-2-Acetamido-6-oxopimelate  (cytosol)

13. 2,3,4,5-Tetrahydrodipicolinate:NADP+ oxidoreductase, EC 1.3.1.26
   NADP + tetrahydrodipicolinate <=> NADPH + H+ + Dihydrodipicolinate  (cytosol)

Subsystem: Lysine biosynthesis